A KEGG organism pathway
Organism: Cedecea lapagei (Prokaryotes > Bacteria > Enterobacteria > Cedecea)
Genes are placed on KEGG's reference pathway by orthology. The organism may not use every step.

[Reactions]
- D-Glucose 1-phosphate => dTDP-glucose. dTTP + D-Glucose 1-phosphate <=> Diphosphate + dTDP-glucose (R02328, EC 2.7.7.24). Catalysed by glucose-1-phosphate thymidylyltransferase: rmlA (NCTC11466_01513).
- dTDP-glucose => dTDP-4-oxo-6-deoxy-D-glucose. dTDP-glucose <=> dTDP-4-oxo-6-deoxy-D-glucose + H2O (R06513, EC 4.2.1.46). Catalysed by dTDP-glucose 4,6-dehydratase: rfbB (NCTC11466_01511).

Name of this pathway: Acarbose and validamycin biosynthesis - Cedecea lapagei
KEGG pathway clap00525
Class: Metabolism > Biosynthesis of other secondary metabolites
